One subsystem of Dekkera_bruxellensis (Yeast-Species-GEMs, originalModels), a genome-scale metabolic model of Brettanomyces bruxellensis: 36 reactions and 15 genes.

reaction | equation | compartment | EC | gene rule | PMID
acetyl-CoA C-acetyltransferase | 2 acetyl-CoA <=> acetoacetyl-CoA + CoA | cytoplasm | 2.3.1.9 | ERG10 | -
hydroxymethylglutaryl CoA synthase | acetoacetyl-CoA + acetyl-CoA + H2O => 3-hydroxy-3-methylglutaryl-CoA + CoA + H+ | cytoplasm | 2.3.3.10 | ERG13 | -
hydroxymethylglutaryl CoA reductase | 3-hydroxy-3-methylglutaryl-CoA + 2 H+ + 2 NADPH => (R)-mevalonate + CoA + 2 NADP(+) | cytoplasm | 1.1.1.34 | HMG2 or HMG1 | -
mevalonate kinase (atp) | (R)-mevalonate + ATP => (R)-5-phosphomevalonic acid + ADP + H+ | cytoplasm | 2.7.1.36 | ERG12 | -
phosphomevalonate kinase | (R)-5-phosphomevalonic acid + ATP => (R)-5-diphosphomevalonic acid + ADP | cytoplasm | 2.7.4.2 | ERG8 | -
mevalonate pyrophoshate decarboxylase | (R)-5-diphosphomevalonic acid + ATP => ADP + CO2 + isopentenyl diphosphate + phosphate | cytoplasm | 4.1.1.33 | MVD1 | -
dimethylallyltranstransferase | isopentenyl diphosphate + prenyl diphosphate(3-) => diphosphate + geranyl diphosphate | cytoplasm | 2.5.1.1, 2.5.1.10 | ERG20 | -
geranyltranstransferase | geranyl diphosphate + isopentenyl diphosphate => farnesyl diphosphate + diphosphate | cytoplasm | 2.5.1.1, 2.5.1.10 | ERG20 | -
farnesyltranstransferase | farnesyl diphosphate + isopentenyl diphosphate => geranylgeranyl diphosphate + diphosphate | cytoplasm | 2.5.1.-, 2.5.1.1, 2.5.1.10, 2.5.1.29 | BTS1 | -
isopentenyl-diphosphate D-isomerase | isopentenyl diphosphate <=> prenyl diphosphate(3-) | cytoplasm | 5.3.3.2 | IDI1 | -
mevalonate kinase (ctp) | (R)-mevalonate + CTP => (R)-5-phosphomevalonic acid + CDP + H+ | cytoplasm | 2.7.1.36 | ERG12 | -
mevalonate kinase (gtp) | (R)-mevalonate + GTP => (R)-5-phosphomevalonic acid + GDP + H+ | cytoplasm | 2.7.1.36 | ERG12 | -
mevalonate kinase (UTP) | (R)-mevalonate + UTP => (R)-5-phosphomevalonic acid + H+ + UDP | cytoplasm | 2.7.1.36 | ERG12 | -
acetyl-CoA C-acetyltransferase | 2 acetyl-CoA <=> acetoacetyl-CoA + CoA | mitochondrion | 2.3.1.9 | ERG10 | -
hydroxymethylglutaryl CoA synthase | acetoacetyl-CoA + acetyl-CoA + H2O => 3-hydroxy-3-methylglutaryl-CoA + CoA + H+ | mitochondrion | 2.3.3.10 | ERG13 | -
CAAX farnesyltransferase | 4-hydroxybenzoate + nonaprenyl diphosphate <=> diphosphate + 2 H+ + nonaprenyl 4-hydroxybenzoate | cytoplasm | 2.5.1.58 | RAM1 and RAM2 | -
cis-prenyltransferase step 01 | farnesyl diphosphate + isopentenyl diphosphate => diphosphate + geranylgeranyl diphosphate | lipid particle | 2.5.1.87 | RER2 or SRT1 | -
cis-prenyltransferase step 02 | geranylgeranyl diphosphate + isopentenyl diphosphate => diphosphate + pentaprenyl diphosphate | lipid particle | 2.5.1.87 | RER2 or SRT1 | -
cis-prenyltransferase step 03 | isopentenyl diphosphate + pentaprenyl diphosphate => diphosphate + hexaprenyl diphosphate | lipid particle | 2.5.1.87 | RER2 or SRT1 | -
cis-prenyltransferase step 04 | hexaprenyl diphosphate + isopentenyl diphosphate => diphosphate + heptaprenyl diphosphate | lipid particle | 2.5.1.87 | RER2 or SRT1 | -
cis-prenyltransferase step 05 | heptaprenyl diphosphate + isopentenyl diphosphate => diphosphate + octaprenyl diphosphate | lipid particle | 2.5.1.87 | RER2 or SRT1 | -
cis-prenyltransferase step 06 | isopentenyl diphosphate + octaprenyl diphosphate => diphosphate + nonaprenyl diphosphate | lipid particle | 2.5.1.87 | RER2 or SRT1 | -
cis-prenyltransferase step 07 | isopentenyl diphosphate + nonaprenyl diphosphate => decaprenyl diphosphate + diphosphate | lipid particle | 2.5.1.87 | RER2 or SRT1 | -
cis-prenyltransferase step 08 | decaprenyl diphosphate + isopentenyl diphosphate => diphosphate + undecaprenyl diphosphate | lipid particle | 2.5.1.87 | RER2 or SRT1 | -
cis-prenyltransferase step 09 | isopentenyl diphosphate + undecaprenyl diphosphate => diphosphate + dodecaprenyl diphosphate | lipid particle | 2.5.1.87 | RER2 or SRT1 | -
cis-prenyltransferase step 10 | dodecaprenyl diphosphate + isopentenyl diphosphate => diphosphate + tridecaprenyl diphosphate | lipid particle | 2.5.1.87 | RER2 or SRT1 | -
cis-prenyltransferase step 11 | isopentenyl diphosphate + tridecaprenyl diphosphate => diphosphate + tetradecaprenyl diphosphate | lipid particle | 2.5.1.87 | RER2 or SRT1 | -
cis-prenyltransferase step 12 | isopentenyl diphosphate + tetradecaprenyl diphosphate => diphosphate + pentadecaprenyl diphosphate | lipid particle | 2.5.1.87 | RER2 or SRT1 | -
cis-prenyltransferase step 13 | isopentenyl diphosphate + pentadecaprenyl diphosphate => diphosphate + hexadecaprenyl diphosphate | lipid particle | 2.5.1.87 | RER2 or SRT1 | -
cis-prenyltransferase step 14 | hexadecaprenyl diphosphate + isopentenyl diphosphate <=> diphosphate + heptadecaprenyl diphosphate | lipid particle | 2.5.1.87 | RER2 or SRT1 | -
cis-prenyltransferase step 15 | heptadecaprenyl diphosphate + isopentenyl diphosphate <=> diphosphate + octadecaprenyl diphosphate | lipid particle | 2.5.1.87 | RER2 or SRT1 | -
cis-prenyltransferase step 16 | isopentenyl diphosphate + octadecaprenyl diphosphate => diphosphate + nonadecaprenyl diphosphate | lipid particle | 2.5.1.87 | RER2 or SRT1 | -
cis-prenyltransferase step 17 | isopentenyl diphosphate + nonadecaprenyl diphosphate => diphosphate + icosaprenyl diphosphate | lipid particle | 2.5.1.87 | RER2 or SRT1 | -
cis-prenyltransferase step 18 | icosaprenyl diphosphate + isopentenyl diphosphate => diphosphate + henicosaprenyl diphosphate | lipid particle | 2.5.1.87 | RER2 or SRT1 | -
cis-prenyltransferase step 19 | henicosaprenyl diphosphate + isopentenyl diphosphate => diphosphate + docosaprenyl diphosphate | lipid particle | 2.5.1.87 | RER2 or SRT1 | -
trans-pentaprenyltranstransferase | isopentenyl diphosphate + pentaprenyl diphosphate => diphosphate + hexaprenyl diphosphate | mitochondrion | 2.5.1.- | COQ1 | -

Genes: ERG10, RAM1, RAM2, RER2, SRT1, ERG20, BTS1, HMG2, HMG1, ERG13, IDI1, ERG12, MVD1, ERG8, COQ1

Subsystem: Terpenoid backbone biosynthesis